Propanoate degradation in Pyrobaculum aerophilum str. IM2

Class: Organic acid metabolism. Proteins placed by automatic annotation (unreviewed entries).

Member: methylisocitrate lyase (EC 4.1.3.30). Genes: prpB (PAE1716, Q8ZWM5)
  (2S,3R)-3-hydroxybutane-1,2,3-tricarboxylate = pyruvate + succinate [RHEA:16809]
